Vitamin B12 metabolism in Paeniclostridium sordellii W2946
Subsystem of AGORA2 Paeniclostridium sordellii W2946, a genome-scale metabolic model of Paeniclostridium sordellii W2946, version 2.01. It holds 23 reactions and 12 genes.
Reactions are grouped by the subsystem they have in other AGORA2 strains.

- Adenosyl cobyrinate diamide + 4 ATP + 4 L-glutamine + 4 H2O => adenosyl-cobyric acid + 4 ADP + 4 L-glutamate + 4 H+ + 4 phosphate in the cytoplasm. adenosylcobyric acid synthase (glutamine-hydrolysing) (EC 6.3.5.10), encoded by Paeniclostridium_sordellii_W2946__.RAST.CDS.52.
- adenosyl-cobyric acid + 1-Aminopropan-2-ol + ATP => Adenosyl cobinamide + ADP + H+ + phosphate in the cytoplasm. adenosylcobinamide-phosphate synthase (EC 6.3.1.10), encoded by Paeniclostridium_sordellii_W2946__.RAST.CDS.50.
- Adenosyl cobinamide + ATP => Adenosyl cobinamide phosphate + ADP + H+ in the cytoplasm. Adenosyl cobinamide kinase (EC 2.7.1.156), encoded by Paeniclostridium_sordellii_W2946__.RAST.CDS.55.
- Adenosyl cobinamide phosphate + GTP + H+ => Adenosine-GDP-cobinamide + Diphosphate in the cytoplasm. Adenosyl cobinamide phosphate guanyltransferase (EC 2.7.1.156), encoded by Paeniclostridium_sordellii_W2946__.RAST.CDS.55.
- Adenosine-GDP-cobinamide + N1-(alpha-D-ribosyl)-5,6-dimethylbenzimidazole => Adenosylcobalamin + GMP + H+ in the cytoplasm. Adenosylcobalamin 5-phosphate synthase (EC 3.1.3.73), encoded by Paeniclostridium_sordellii_W2946__.RAST.CDS.54.
- Adenosyl cobinamide + GTP => Adenosyl cobinamide phosphate + GDP + H+ in the cytoplasm. Adenosyl cobinamide kinase (GTP) (EC 2.7.1.156), encoded by Paeniclostridium_sordellii_W2946__.RAST.CDS.55.
- ATP + Cobinamide + H+ <=> Adenosyl cobinamide + triphosphate(5-) in the cytoplasm. Cobinamide adenyltransferase (EC 2.5.1.17), no gene assigned.
- adenosyl-cobyric acid + D-1-Aminopropan-2-ol O-phosphate + ATP => Adenosyl cobinamide phosphate + ADP + H+ + phosphate in the cytoplasm. adenosylcobinamide-phosphate synthase (EC 6.3.1.10), encoded by Paeniclostridium_sordellii_W2946__.RAST.CDS.50.
- cobalt-precorrin 8 <=> Cobyrinate in the cytoplasm. precorrin-8X methylmutase (EC 5.4.1.2), encoded by Paeniclostridium_sordellii_W2946__.RAST.CDS.47.
- 2 S-Adenosyl-L-methionine + Coproporphyrinogen III => 2 CO2 + 2 5-Deoxyadenosine + 2 L-methionine + Protoporphyrinogen IX in the cytoplasm. Oxygen Independent coproporphyrinogen-III oxidase (EC 1.3.99.22), no gene assigned.
- S-Adenosyl-L-methionine + Precorrin 3B => S-Adenosyl-L-homocysteine + 3 H+ + Precorrin 4 in the cytoplasm. precorrin-3B C17-methyltransferase (EC 2.1.1.131), encoded by Paeniclostridium_sordellii_W2946__.RAST.CDS.41.
- S-Adenosyl-L-methionine + Precorrin 1 <=> S-Adenosyl-L-homocysteine + dihydrosirohydrochlorin in the cytoplasm. S adenosyl L methionine precorrin 1 C methyltransferase, encoded by Paeniclostridium_sordellii_W2946__.RAST.CDS.35.
- S-Adenosyl-L-methionine + Uroporphyrinogen III <=> S-Adenosyl-L-homocysteine + H+ + Precorrin 1 in the cytoplasm. S adenosyl L methionine uroporphyrinogen III C methyltransferase, encoded by Paeniclostridium_sordellii_W2946__.RAST.CDS.35.
- S-Adenosyl-L-methionine + dihydrosirohydrochlorin => S-Adenosyl-L-homocysteine + H+ + Precorrin 3 A in the cytoplasm. precorrin-2 C20-methyltransferase (EC 2.1.1.130), encoded by Paeniclostridium_sordellii_W2946__.RAST.CDS.38.
- S-Adenosyl-L-methionine + Precorrin 4 => S-Adenosyl-L-homocysteine + H+ + Precorrin 5 in the cytoplasm. precorrin-4 C11-methyltransferase (EC 2.1.1.133), encoded by Paeniclostridium_sordellii_W2946__.RAST.CDS.43.
- H+ + Precorrin 8 => Hydrogenobyrinate in the cytoplasm. precorrin-8X methylmutase (EC 5.4.1.2), encoded by Paeniclostridium_sordellii_W2946__.RAST.CDS.47.
- N1-(5-Phospho-alpha-D-ribosyl)-5,6-dimethylbenzimidazole + H2O => phosphate + N1-(alpha-D-ribosyl)-5,6-dimethylbenzimidazole in the cytoplasm. alpha-ribazole 5-phosphate phosphatase (EC 3.1.3.-), encoded by Paeniclostridium_sordellii_W2946__.RAST.CDS.53.
- Co2+ + sirohydrochlorin => cobalt-precorrin 2 + H+ in the cytoplasm. sirohydrochlorin cobaltochelatase, irreversible (EC 4.99.1.3), encoded by Paeniclostridium_sordellii_W2946__.RAST.CDS.39.
- S-Adenosyl-L-methionine + cobalt-precorrin 2 => S-Adenosyl-L-homocysteine + cobalt-precorrin 3 + H+ in the cytoplasm. precorrin-2 C20-methyltransferase (EC 2.1.1.130), encoded by Paeniclostridium_sordellii_W2946__.RAST.CDS.38.
- S-Adenosyl-L-methionine + cobalt-precorrin 3 => S-Adenosyl-L-homocysteine + cobalt-precorrin 4 in the cytoplasm. precorrin-3B C17-methyltransferase (EC 2.1.1.131), encoded by Paeniclostridium_sordellii_W2946__.RAST.CDS.41.
- S-Adenosyl-L-methionine + cobalt-precorrin 4 => S-Adenosyl-L-homocysteine + cobalt-precorrin 5 + H+ in the cytoplasm. precorrin-4 C11-methyltransferase (EC 2.1.1.133), encoded by Paeniclostridium_sordellii_W2946__.RAST.CDS.43.
- Fe2+ + sirohydrochlorin => 3 H+ + Siroheme in the cytoplasm. sirohydrochlorin ferrochelatase (EC 2.1.1.107, 1.3.1.76, 4.99.1.4), encoded by Paeniclostridium_sordellii_W2946__.RAST.CDS.39.
- H+ + L-Threonine O-3-phosphate => D-1-Aminopropan-2-ol O-phosphate + CO2 in the cytoplasm. threonine-phosphate decarboxylase (EC 4.1.1.81), encoded by Paeniclostridium_sordellii_W2946__.RAST.CDS.49.

Genes: Paeniclostridium_sordellii_W2946__.RAST.CDS.55, Paeniclostridium_sordellii_W2946__.RAST.CDS.50, Paeniclostridium_sordellii_W2946__.RAST.CDS.52, Paeniclostridium_sordellii_W2946__.RAST.CDS.54, Paeniclostridium_sordellii_W2946__.RAST.CDS.38, Paeniclostridium_sordellii_W2946__.RAST.CDS.41, Paeniclostridium_sordellii_W2946__.RAST.CDS.43, Paeniclostridium_sordellii_W2946__.RAST.CDS.47, Paeniclostridium_sordellii_W2946__.RAST.CDS.35, Paeniclostridium_sordellii_W2946__.RAST.CDS.53, Paeniclostridium_sordellii_W2946__.RAST.CDS.39, Paeniclostridium_sordellii_W2946__.RAST.CDS.49